Glycosaminoglycan biosynthesis - heparan sulfate / heparin - Caretta caretta (Loggerhead turtle)
KEGG pathway ccay00534
Organism: Caretta caretta (Loggerhead turtle) (Eukaryotes > Animals > Reptiles > Testudines)
Derived from the reference map by orthology, which does not show that the pathway is active here.
Class: Metabolism > Glycan biosynthesis and metabolism

Glycosaminoglycan biosynthesis, heparan sulfate backbone (module M00059, complete in this genome)
1. (Gal)2 (GlcA)1 (Xyl)1 (Ser)1 => (Gal)2 (GlcA)1 (GlcNAc)1 (Xyl)1 (Ser)1. UDP-N-acetyl-D-glucosamine + G00157 <=> UDP + G00162 (R05930, EC 2.4.1.223). Catalysed by alpha-1,4-N-acetylglucosaminyltransferase EXTL2: EXTL2 (125640983); alpha-1,4-N-acetylglucosaminyltransferase EXTL3: EXTL3 (125634721).
2. (Gal)2 (GlcA)1 (GlcNAc)1 (Xyl)1 (Ser)1 => (Gal)2 (GlcA)2 (GlcNAc)1 (Xyl)1 (Ser)1. UDP-D-glucuronate + G00162 <=> UDP + G00163 (R05935, EC 2.4.1.225). Catalysed by glucuronyl/N-acetylglucosaminyl transferase EXT1: EXTL1 (125624786), EXT1 (125632784), 125634923; glucuronyl/N-acetylglucosaminyl transferase EXT2: EXT2 (125638325).
3. (Gal)2 (GlcA)2 (GlcNAc)1 (Xyl)1 (Ser)1 => (Gal)2 (GlcA)2 (GlcNAc)2 (Xyl)1 (Ser)1. UDP-N-acetyl-D-glucosamine + G00163 <=> UDP + G00164 (R05936, EC 2.4.1.224). Catalysed by alpha-1,4-N-acetylglucosaminyltransferase EXTL3: EXTL3.

Glycosaminoglycan biosynthesis, linkage tetrasaccharide (module M00057, partly present)
1. [Protein]-L-serine => (Xyl)1 (Ser)1. UDP-D-xylose + [Protein]-L-serine <=> UDP + G00154 (R05925, EC 2.4.2.26). Catalysed by protein xylosyltransferase: XYLT2 (125621246), XYLT1 (125643330).
2. (Xyl)1 (Ser)1 => (Gal)1 (Xyl)1 (Ser)1. UDP-D-galactose + G00154 <=> UDP + G00155 (R05926, EC 2.4.1.133). Catalysed by xylosylprotein 4-beta-galactosyltransferase: B4GALT7 (125641634).
3. (Gal)1 (Xyl)1 (Ser)1 => (Gal)2 (Xyl)1 (Ser)1. UDP-D-galactose + G00155 <=> UDP + G00156 (R05927, EC 2.4.1.134). Catalysed by galactosylxylosylprotein 3-beta-galactosyltransferase: B3GALT6 (125624374).
4. (Gal)2 (Xyl)1 (Ser)1 => (Gal)2 (GlcA)1 (Xyl)1 (Ser)1. Reaction R05928. No gene is listed for this step.

Further reactions
G00164 + UDP-D-glucuronate <=> G00165 + UDP (R10138, EC 2.4.1.225). Catalysed by glucuronyl/N-acetylglucosaminyl transferase EXT1: EXTL1, EXT1, 125634923; glucuronyl/N-acetylglucosaminyl transferase EXT2: EXT2.
G00165 + UDP-N-acetyl-D-glucosamine <=> G13062 + UDP (R10139, EC 2.4.1.224). Catalysed by glucuronyl/N-acetylglucosaminyl transferase EXT1: EXTL1, EXT1, 125634923; glucuronyl/N-acetylglucosaminyl transferase EXT2: EXT2.

Other genes on the map
125626509: heparan sulfate glucosamine 3-O-sulfotransferase 1-like [K01024; EC 2.8.2.23]
HS3ST1 (125636161): heparan sulfate glucosamine 3-O-sulfotransferase 1 [K01024; EC 2.8.2.23]
125639991: heparan sulfate glucosamine 3-O-sulfotransferase 1-like [K01024; EC 2.8.2.23]
GLCE (125643746): D-glucuronyl C5-epimerase [K01793; EC 5.1.3.17]
HS2ST1 (125641138): heparan sulfate 2-O-sulfotransferase HS2ST1 [K02513; EC 2.8.2.-]
HS6ST1 (125642423): heparan sulfate 6-O-sulfotransferase HS6ST1 [K02514; EC 2.8.2.-]
NDST1 (125641072): bifunctional heparan sulfate N-deacetylase/N-sulfotransferase 1 [K02576; EC 3.5.1.-, 2.8.2.8]
NDST2 (125639534): bifunctional heparan sulfate N-deacetylase/N-sulfotransferase 2 [K02577; EC 3.5.1.-, 2.8.2.8]
125635426: bifunctional heparan sulfate N-deacetylase/N-sulfotransferase 3 isoform X1 [K02578; EC 3.5.1.-, 2.8.2.8]
NDST4 (125635456): bifunctional heparan sulfate N-deacetylase/N-sulfotransferase 4-like isoform X1 [K02579; EC 3.5.1.-, 2.8.2.8]
HS3ST2 (125644007): heparan sulfate glucosamine 3-O-sulfotransferase 2 [K07808; EC 2.8.2.29]
HS3ST3B1 (125621104): heparan sulfate glucosamine 3-O-sulfotransferase 3B1-like [K07809; EC 2.8.2.30]
125621415: heparan sulfate glucosamine 3-O-sulfotransferase 3A1-like [K07809; EC 2.8.2.30]
HS6ST2 (125642246): heparan sulfate 6-O-sulfotransferase HS6ST2 [K08102; EC 2.8.2.-]
HS6ST3 (125638157): heparan sulfate 6-O-sulfotransferase HS6ST3 [K08103; EC 2.8.2.-]
HS3ST5 (125634258): heparan sulfate glucosamine 3-O-sulfotransferase 5 [K08104; EC 2.8.2.23]

Modules complete in this genome
Glycosaminoglycan biosynthesis, heparan sulfate backbone (M00059)
